Pathway: Pantothenate and CoA biosynthesis - Leuconostoc pseudomesenteroides
KEGG pathway lpse00770
Organism: Leuconostoc pseudomesenteroides (Prokaryotes > Bacteria > Bacilli > Leuconostoc)
The steps and any description are KEGG's general ones. This genome's genes are matched to them by orthology.
Class: Metabolism > Metabolism of cofactors and vitamins

Coenzyme A biosynthesis, pantothenate => CoA (module M00120, complete in this genome):
1. Pantothenate => D-4'-Phosphopantothenate. ATP + Pantothenate <=> ADP + D-4'-Phosphopantothenate (R03018, EC 2.7.1.33). Catalysed by type I pantothenate kinase: FGL85_03075.
2. D-4'-Phosphopantothenate => (R)-4'-Phosphopantothenoyl-L-cysteine. CTP + D-4'-Phosphopantothenate + L-Cysteine <=> CMP + Diphosphate + (R)-4'-Phosphopantothenoyl-L-cysteine (R04231, EC 6.3.2.5). Catalysed by phosphopantothenoylcysteine decarboxylase / phosphopantothenate---cysteine ligase: coaBC (FGL85_06325).
3. (R)-4'-Phosphopantothenoyl-L-cysteine => Pantetheine 4'-phosphate. (R)-4'-Phosphopantothenoyl-L-cysteine <=> Pantetheine 4'-phosphate + CO2 (R03269, EC 4.1.1.36). Catalysed by phosphopantothenoylcysteine decarboxylase / phosphopantothenate---cysteine ligase: coaBC.
4. Pantetheine 4'-phosphate <=> Dephospho-CoA. ATP + Pantetheine 4'-phosphate <=> Diphosphate + Dephospho-CoA (R03035, EC 2.7.7.3). Catalysed by pantetheine-phosphate adenylyltransferase: coaD (FGL85_10455).
5. Dephospho-CoA => CoA. ATP + Dephospho-CoA <=> ADP + CoA (R00130, EC 2.7.1.24). Catalysed by dephospho-CoA kinase: FGL85_05150.

Further reactions:
* 2-Dehydropantoate <=> (R)-Pantoate. (R)-Pantoate + NADP+ <=> 2-Dehydropantoate + NADPH + H+ (R02472, EC 1.1.1.169). Catalysed by 2-dehydropantoate 2-reductase: FGL85_00890, FGL85_09800.
* L-Valine <=> 3-Methyl-2-oxobutanoic acid. L-Valine + 2-Oxoglutarate <=> 3-Methyl-2-oxobutanoic acid + L-Glutamate (R01214, EC 2.6.1.42). Catalysed by branched-chain amino acid aminotransferase: FGL85_09035.
* CoA + Apo-[acyl-carrier protein] => Acyl-carrier protein + Adenosine 3',5'-bisphosphate. CoA + Apo-[acyl-carrier protein] <=> Adenosine 3',5'-bisphosphate + Acyl-carrier protein (R01625, EC 2.7.8.7). Catalysed by holo-[acyl-carrier protein] synthase: FGL85_03625.
* Pyruvate => (S)-2-Acetolactate. (S)-2-Acetolactate + CO2 <=> 2 Pyruvate (R00226, EC 2.2.1.6). Catalysed by acetolactate synthase I/II/III large subunit: alsS (FGL85_05100).
* Pantetheine => Pantetheine 4'-phosphate. ATP + Pantetheine <=> ADP + Pantetheine 4'-phosphate (R02971, EC 2.7.1.33). Catalysed by type I pantothenate kinase: FGL85_03075.
* N-((R)-Pantothenoyl)-L-cysteine => (R)-4'-Phosphopantothenoyl-L-cysteine. ATP + N-((R)-Pantothenoyl)-L-cysteine <=> ADP + (R)-4'-Phosphopantothenoyl-L-cysteine (R04391, EC 2.7.1.33). Catalysed by type I pantothenate kinase: FGL85_03075.

Modules complete in this genome:
* Coenzyme A biosynthesis, pantothenate => CoA (M00120)
